L-isoleucine biosynthesis in Megasphaera hutchinsoni

Class: Amino-acid biosynthesis. Proteins placed by automatic annotation (unreviewed entries).

Sub-pathway: L-isoleucine from 2-oxobutanoate
Step 1 of 4: acetolactate synthase (EC 2.2.1.6). Genes: HMPREF3182_01000 (A0A134CFA9), HMPREF3182_00999 (A0A134CFQ6)
  2 pyruvate + H(+) = (2S)-2-acetolactate + CO2 [RHEA:25249]
Step 2 of 4: ketol-acid reductoisomerase (NADP(+)) (EC 1.1.1.86); ketol-acid reductoisomerase [NAD(P)(+)] (EC 1.1.1.383). Genes: ilvC (HMPREF3182_00998, A0A134CFD2)
  (2R)-2,3-dihydroxy-3-methylbutanoate + NADP(+) = (2S)-2-acetolactate + NADPH + H(+) [RHEA:22068]
  (2R,3R)-2,3-dihydroxy-3-methylpentanoate + NADP(+) = (S)-2-ethyl-2-hydroxy-3-oxobutanoate + NADPH + H(+) [RHEA:13493]
Step 3 of 4: dihydroxy-acid dehydratase (EC 4.2.1.9). Genes: ilvD (HMPREF3182_01001, A0A134CFF3)
  (2R,3R)-2,3-dihydroxy-3-methylpentanoate = (S)-3-methyl-2-oxopentanoate + H2O [RHEA:27694]
  (2R)-2,3-dihydroxy-3-methylbutanoate = 3-methyl-2-oxobutanoate + H2O [RHEA:24809]
